Organism: Magnetospirillum gryphiswaldense MSR-1. Proteins placed by automatic annotation (unreviewed entries).

Sub-pathway: malonyl-CoA from acetyl-CoA
Step 1 of 1: biotin carboxylase (EC 6.3.4.14). Genes: accC (MGMSRv2__0538, V6EZV6)
  N(6)-biotinyl-L-lysyl-[protein] + hydrogencarbonate + ATP = N(6)-carboxybiotinyl-L-lysyl-[protein] + ADP + phosphate + H(+) [RHEA:13501]
Step 1 of 1: acetyl-CoA carboxytransferase (EC 2.1.3.15). Genes: accD (MGMSRv2__1745, V6F0C8), accA (MGMSRv2__3026, V6F7E1)
  N(6)-carboxybiotinyl-L-lysyl-[protein] + acetyl-CoA = N(6)-biotinyl-L-lysyl-[protein] + malonyl-CoA [RHEA:54728]

Pathway: malonyl-CoA biosynthesis (lipid metabolism) in Magnetospirillum gryphiswaldense MSR-1.
